Organism: Arabidopsis thaliana
Source: MapMan bin assignment (MapMan store resource 532)

Bifunctional 6-phosphofructo-2-kinase and fructose-2,6-bisphosphatase (1):
- F2KP (fructose-2,6-bisphosphatase)

MapMan bin: Carbohydrate metabolism > sucrose metabolism > regulation of sucrose/starch partitioning
Identifier: 3.1.5
Parent bin: Carbohydrate metabolism > sucrose metabolism
Child terms with annotated genes: Carbohydrate metabolism > sucrose metabolism > regulation of sucrose/starch partitioning > bifunctional 6-phosphofructo-2-kinase and fructose-2,6-bisphosphatase (1)
